Organism: Marininema halotolerans. Proteins placed by automatic annotation (unreviewed entries).

Sub-pathway: (4-hydroxyphenyl)pyruvate from prephenate (NAD(+) route)
Step 1 of 1: prephenate dehydrogenase (EC 1.3.1.12). Genes: SAMN05444972_11251 (A0A1I6TZN9)
  prephenate + NAD(+) = 3-(4-hydroxyphenyl)pyruvate + CO2 + NADH [RHEA:13869]

Pathway: L-tyrosine biosynthesis (amino-acid biosynthesis) in Marininema halotolerans.
